PRPP biosynthesis

Organism: Triticum urartu
Source: WheataCyc enzyme list, placed on PMN pathways by enzyme name (computationally predicted pathway/genome database)

Reactions in order:
1. D-ribose 5-phosphate + ATP => H+ + 5-phospho-α-D-ribose 1-diphosphate + AMP (EC 2.7.6.1; PRPPSYN-RXN)
   enzyme: ribose-phosphate diphosphokinase, encoded by TuG1812G0200005359.01, TuG1812G0600000886.01, TuG1812G0700004406.01, TuG1812G0600003078.01, TuG1812G0300003316.01, TuG1812G0100001810.01

Genes (6): TuG1812G0200005359.01, TuG1812G0600000886.01, TuG1812G0700004406.01, TuG1812G0600003078.01, TuG1812G0300003316.01, TuG1812G0100001810.01

Identifier: PWY0-662
Synonyms: 5-phosphoribosyl 1-pyrophosphate biosynthesis
Pathway class: Sugar Phosphate Biosynthesis
Linked pathways: D-ribose 5-phosphate -> pentose phosphate pathway (non-oxidative branch) -> ribose phosphorylation
Evidence in the reference record: experimental

Summary (from the reference record of this pathway):
General background: Phosphoribosyl-α-1-diphosphate (PRPP) is the starting point for the de novo biosynthesis of purines (see DENOVOPURINE3-PWY, superpathway of purine nucleotides de novo biosynthesis I) and histidine biosynthesis and is the phosphoribosyl donor involved in the biosynthesis and salvage of pyrimidines (see UMP biosynthesis, pyrimidine salvage pathway) and tryptophan biosynthesis. Therefore PRPP synthases catalyzing PRPP are believed to be essential for all free living organisms [PMID 15820655]. PRPP may be synthesized from ribose 5-phosphate by PRPP synthase or, alternately, by the enzymes phosphopentomutase, ribose 1-phosphokinase (putative), and ribose 1,5-bisphosphokinase as shown in E. coli [PMID 12700258]. About the pathway: The PRPP synthases catalyzing the formation of PRPP from ribose 5-phosphate (RPP) can be divided into two classes. Class 1 comprises the 'classical' PRPP synthases requiring inorganic phosphate (Pi) for maximal activity. Class 2 is a recently discovered novel group of PRPP synthases which do not need Pi for activity, exhibit a low specificity for diphosphoryl donors and lack allosteric regulation [PMID 11278632] [PMID 11604537]. The genes encoding four isoforms of 5-phospho-D-ribosyl alpha-1-diphosphate synthase, i.e. PRPP synthases 1 to 4 have been identified in Arabidopsis thaliana and partially characterized. PRPP synthases 1 and 2 belong to the classic class I and reach maximal activity only when provided with Pi whereas PRPP synthases 3 and 4 were independent of Pi for activity [PMID 10082968]. The occurrence of those two classes of PRPP synthases in plants has been discussed as a functional redundancy that may support the PRPP formation over a wide range and more independent of intracellular Pi concentrations.
